ACOX1: predicted functional interactions
Reactome functional interaction network. Organism: Homo sapiens.

ACOX1 has a predicted functional interaction (classifier score) with ACAA1 (0.98), ACOX3 (0.89), CAT (0.92), CRAT (0.98), ECH1 (0.90), ECHS1 (0.94), ECI1 (0.91), EHHADH (0.94), PHYH (0.91).